EMBL GEMs Mycetocola reblochoni REB411: Tyrosine metabolism
Organism: Mycetocola reblochoni REB411
4 reactions and 2 genes.
The model file names no subsystems; reactions are grouped by the subsystem or pathway that their identifiers have in BiGG, VMH, KEGG or MetaCyc, so a group may be only a fragment of its pathway.

reaction | equation | compartment | EC | gene rule | PMID
4 carboxy 2 hydroxymuconate 6 semialdehyde dehydrogenase | H2O + NAD+ + 2-Hydroxy-5-carboxymethylmuconate-Semialdehyde -> 2 H+ + NADH + 5-Carboxymethyl-2-hydroxymuconate | cytosol | 1.2.1.60 | - | -
5 carboxymethyl 2 hydroxymuconate delta isomerase | 5-Carboxymethyl-2-hydroxymuconate -> 5-Carboxy-2-oxohept-3-enedioate | cytosol | 5.3.3.10 | - | -
2-hydroxyhepta-2,4-diene-1,7-dioate isomerase | 2-Hydroxyhepta-2-4-dienedioate <-> 2-Oxohept-3-ene-1,7-dioate | cytosol | - | WP_087136850.1 or WP_087138447.1 | -
2-oxo-hept-3-ene-1,7-dioate hydratase | H2O + 2-Oxohept-3-ene-1,7-dioate -> 2,4-Dihydroxyhept-2-enedioate | cytosol | 4.2.1.- | - | -